Pathway: Fructose and mannose metabolism - Apilactobacillus apinorum
KEGG pathway aapn00051
Organism: Apilactobacillus apinorum (Prokaryotes > Bacteria > Bacilli > Apilactobacillus)
Derived from the reference map by orthology, which does not show that the pathway is active here.
Class: Metabolism > Carbohydrate metabolism

## Reactions
D-Fructose => D-Fructose 6-phosphate. ATP + D-Fructose <=> ADP + D-Fructose 6-phosphate (R00760, EC 2.7.1.4). Catalysed by fructokinase: AAPFHON13_01170, AAPFHON13_01190, AAPFHON13_13780.
D-Glyceraldehyde 3-phosphate <=> Glycerone phosphate (R01015, EC 5.3.1.1). Catalysed by triosephosphate isomerase (TIM): AAPFHON13_04050.
